Organism: Solanum tuberosum
Source: MapMan bin assignment (PLAZA 5.0)

Genes assigned to this bin (2):
- PGSC0003DMG400030936
- PGSC0003DMG400042640

MapMan bin: Protein biosynthesis > organelle machinery > mitochondrial ribosome > large ribosomal subunit proteome > component mtRPL16
Identifier: 17.7.1.1.15
Parent bin: Protein biosynthesis > organelle machinery > mitochondrial ribosome > large ribosomal subunit proteome
